Pathway: Porphyrin metabolism - Streptococcus parasanguinis ATCC 15912
KEGG pathway scp00860
Organism: Streptococcus parasanguinis ATCC 15912 (Prokaryotes > Bacteria > Bacilli > Streptococcus)
Derived from the reference map by orthology, which does not show that the pathway is active here.
Class: Metabolism > Metabolism of cofactors and vitamins

## Reactions
- Uroporphyrinogen III => Coproporphyrinogen III. Uroporphyrinogen III <=> Coproporphyrinogen III + 4 CO2 (R03197, EC 4.1.1.37). Catalysed by uroporphyrinogen decarboxylase: HMPREF0833_11734.
- Protoporphyrin => Heme. Protoporphyrin + Fe2+ <=> Heme + 2 H+ (R00310, EC 4.98.1.1). Catalysed by protoporphyrin/coproporphyrin ferrochelatase: hemH (HMPREF0833_11173).
- Coproporphyrin III => Fe-coproporphyrin III. Fe-coproporphyrin III + 2 H+ <=> Coproporphyrin III + Fe2+ (R11329, EC 4.99.1.9). Catalysed by protoporphyrin/coproporphyrin ferrochelatase: hemH.
- Uroporphyrinogen I => Coproporphyrinogen I. Uroporphyrinogen I <=> Coproporphyrinogen I + 4 CO2 (R04972, EC 4.1.1.37). Catalysed by uroporphyrinogen decarboxylase: HMPREF0833_11734.
